CTP biosynthesis via de novo pathway in Mycobacterium szulgai

Class: Pyrimidine metabolism. Proteins placed by automatic annotation (unreviewed entries).

Sub-pathway: UDP from UMP (UMPK route)
Step 1 of 1: UMP kinase (EC 2.7.4.22). Genes: pyrH (AWC27_18870, A0A1X2FBC4)
  UMP + ATP = UDP + ADP [RHEA:24400]

Sub-pathway: CTP from UDP
Step 2 of 2: CTP synthase (glutamine hydrolyzing) (EC 6.3.4.2). Genes: pyrG (AWC27_21380, A0A1X2F593)
  UTP + L-glutamine + ATP + H2O = CTP + L-glutamate + ADP + phosphate + 2 H(+) [RHEA:26426]
  UTP + NH4(+) + ATP = CTP + ADP + phosphate + 2 H(+) [RHEA:16597]
  L-glutamine + H2O = L-glutamate + NH4(+) [RHEA:15889]
